Organism: Mus musculus (translated from human by orthology)

Regulation collected from pathway and interaction resources:
1. Foxp3 (Forkhead box protein P3) regulates transcription of [this gene product] [HTRIdb; PMID 20554955]

Target: Atp10b
Identifier: B1AWN4
Protein name: Phospholipid-transporting ATPase VB